Organism: Coprinopsis marcescibilis. Proteins placed by automatic annotation (unreviewed entries).

Sub-pathway: L-glutamate 5-semialdehyde from L-glutamate
Step 2 of 2: glutamate-5-semialdehyde dehydrogenase (EC 1.2.1.41). Genes: FA15DRAFT_616282 (A0A5C3KZT4)
  L-glutamate 5-semialdehyde + phosphate + NADP(+) = L-glutamyl 5-phosphate + NADPH + H(+) [RHEA:19541]

Sub-pathway: L-proline from L-glutamate 5-semialdehyde
Step 1 of 1: pyrroline-5-carboxylate reductase (EC 1.5.1.2). Genes: FA15DRAFT_613951 (A0A5C3L2V7)
  L-proline + NADP(+) = (S)-1-pyrroline-5-carboxylate + NADPH + 2 H(+) [RHEA:14109]

Not placed at a step:
Other members. Genes: FA15DRAFT_610912 (A0A5C3L8Z9)

Pathway: L-proline biosynthesis (amino-acid biosynthesis) in Coprinopsis marcescibilis.
